Clusters of the STRING functional association network
Organism: Gossypium raimondii

Isoquinoline alkaloid biosynthesis, and Aromatic amino acid family biosynthetic process, prephenate pathway: A0A0D2N6Y5, A0A0D2NFU8, A0A0D2NFV2, A0A0D2NM29, A0A0D2P4U1, A0A0D2PFA1, A0A0D2PMJ4, A0A0D2PRI7, A0A0D2PTD0, A0A0D2PY58, A0A0D2PZ80, A0A0D2QBF2, A0A0D2QFA6, A0A0D2QJP2, A0A0D2QLX4, A0A0D2R2T0, A0A0D2R611, A0A0D2R8B0, A0A0D2R8B7, A0A0D2RKQ3, A0A0D2RQT7, A0A0D2RTW0, A0A0D2RVX1, A0A0D2RZ91, A0A0D2RZR6, A0A0D2S1E7, A0A0D2S1U8, A0A0D2S335, A0A0D2SA48, A0A0D2SBS1, A0A0D2SF29, A0A0D2SWR5, A0A0D2SWW3, A0A0D2T0B0, A0A0D2T1D9, A0A0D2TKK9, A0A0D2TT44, A0A0D2UCT5, A0A0D2V1V0, A0A0D2V8K0, A0A0D2VBV3, A0A0D2VFA6, A0A0D2VFR2
Isoquinoline alkaloid biosynthesis, and Prephenate dehydratase: A0A0D2N6Y5, A0A0D2NFU8, A0A0D2NM29, A0A0D2P4U1, A0A0D2PFA1, A0A0D2PMJ4, A0A0D2PRI7, A0A0D2PTD0, A0A0D2PY58, A0A0D2PZ80, A0A0D2QBF2, A0A0D2QFA6, A0A0D2QLX4, A0A0D2R2T0, A0A0D2R611, A0A0D2R8B0, A0A0D2R8B7, A0A0D2RKQ3, A0A0D2RQT7, A0A0D2RTW0, A0A0D2RZ91, A0A0D2RZR6, A0A0D2S1E7, A0A0D2S1U8, A0A0D2SA48, A0A0D2SBS1, A0A0D2SF29, A0A0D2SWR5, A0A0D2SWW3, A0A0D2T1D9, A0A0D2TKK9, A0A0D2TT44, A0A0D2UCT5, A0A0D2V1V0, A0A0D2V8K0, A0A0D2VBV3, A0A0D2VFA6, A0A0D2VFR2
Aromatic amino acid family biosynthetic process, prephenate pathway, and Betalain biosynthesis: A0A0D2N6Y5, A0A0D2NFU8, A0A0D2P4U1, A0A0D2PRI7, A0A0D2PTD0, A0A0D2PY58, A0A0D2PZ80, A0A0D2QBF2, A0A0D2R2T0, A0A0D2R611, A0A0D2RQT7, A0A0D2RTW0, A0A0D2RZR6, A0A0D2S1U8, A0A0D2SA48, A0A0D2SBS1, A0A0D2SF29, A0A0D2SWR5, A0A0D2SWW3, A0A0D2TKK9, A0A0D2TT44, A0A0D2UCT5, A0A0D2V1V0, A0A0D2V8K0, A0A0D2VBV3, A0A0D2VFR2
Aromatic amino acid family biosynthetic process, prephenate pathway, and Tyrosine/nicotianamine aminotransferase: A0A0D2N6Y5, A0A0D2NFU8, A0A0D2P4U1, A0A0D2PY58, A0A0D2QBF2, A0A0D2R2T0, A0A0D2R611, A0A0D2RTW0, A0A0D2RZR6, A0A0D2S1U8, A0A0D2SA48, A0A0D2SF29, A0A0D2SWR5, A0A0D2SWW3, A0A0D2TKK9, A0A0D2TT44, A0A0D2UCT5, A0A0D2V8K0, A0A0D2VBV3, A0A0D2VFR2
Aromatic amino acid family biosynthetic process, prephenate pathway, and Tyrosine/nicotianamine aminotransferase: A0A0D2NFU8, A0A0D2PY58, A0A0D2R2T0, A0A0D2R611, A0A0D2RTW0, A0A0D2RZR6, A0A0D2S1U8, A0A0D2SA48, A0A0D2SF29, A0A0D2SWR5, A0A0D2TKK9, A0A0D2UCT5, A0A0D2V8K0, A0A0D2VBV3
Tyrosine/nicotianamine aminotransferase, and Prephenate dehydrogenase: A0A0D2NFU8, A0A0D2R2T0, A0A0D2S1U8, A0A0D2SA48, A0A0D2SF29, A0A0D2UCT5
Aspartate-prephenate aminotransferase activity, and Phenylalanine biosynthesis: A0A0D2PY58, A0A0D2R611, A0A0D2RTW0, A0A0D2SWR5, A0A0D2TKK9, A0A0D2V8K0
Betalain biosynthesis, and Acetyltransferase NSI-like: A0A0D2PRI7, A0A0D2PTD0, A0A0D2PZ80, A0A0D2RQT7, A0A0D2SBS1, A0A0D2V1V0
Copper amine oxidase, N3 domain, and Polyphenol oxidase: A0A0D2NM29, A0A0D2PFA1, A0A0D2PMJ4, A0A0D2QFA6, A0A0D2QLX4, A0A0D2R8B0, A0A0D2R8B7, A0A0D2RKQ3, A0A0D2RZ91, A0A0D2S1E7, A0A0D2T1D9, A0A0D2VFA6
Copper amine oxidase, N3 domain: A0A0D2PMJ4, A0A0D2QFA6, A0A0D2QLX4, A0A0D2RKQ3, A0A0D2S1E7
Tautomerase/MIF superfamily, and Tyrosine/nicotianamine aminotransferase: A0A0D2NFV2, A0A0D2QJP2, A0A0D2RVX1, A0A0D2S335, A0A0D2T0B0
Fatty acid beta-oxidation, and Branched-chain amino acid catabolic process: A0A0D2LSZ0, A0A0D2M635, A0A0D2N9Y6, A0A0D2NB74, A0A0D2NWD8, A0A0D2P2I6, A0A0D2P5N2, A0A0D2PJ96, A0A0D2PJH5, A0A0D2PZG8, A0A0D2Q1I7, A0A0D2Q420, A0A0D2Q8W3, A0A0D2QFI3, A0A0D2QHB7, A0A0D2QK02, A0A0D2QKH1, A0A0D2QQ54, A0A0D2QRA5, A0A0D2QUK6, A0A0D2R0U0, A0A0D2R2G3, A0A0D2RA03, A0A0D2RRX0, A0A0D2RUP6, A0A0D2RYD5, A0A0D2SKF2, A0A0D2SP16, A0A0D2SQH9, A0A0D2STH1, A0A0D2SYS9, A0A0D2T0G1, A0A0D2T164, A0A0D2T5H8, A0A0D2T5Y8, A0A0D2TBA1, A0A0D2TFC6, A0A0D2TG57, A0A0D2TGB6, A0A0D2TKL0, A0A0D2TRT0, A0A0D2TU33, A0A0D2U4H8, A0A0D2U5T8, A0A0D2U8D6, A0A0D2U8R9, A0A0D2U913, A0A0D2UNN9, A0A0D2UVR5, A0A0D2VIS6, A0A0D2VL73, A0A0D2VMY3, A0A0D2W757
Fatty acid beta-oxidation, and Branched-chain amino acid catabolic process: A0A0D2LSZ0, A0A0D2M635, A0A0D2N9Y6, A0A0D2NB74, A0A0D2NWD8, A0A0D2P2I6, A0A0D2P5N2, A0A0D2PJH5, A0A0D2PZG8, A0A0D2Q420, A0A0D2Q8W3, A0A0D2QK02, A0A0D2QKH1, A0A0D2QQ54, A0A0D2QUK6, A0A0D2R0U0, A0A0D2R2G3, A0A0D2RA03, A0A0D2RRX0, A0A0D2RUP6, A0A0D2RYD5, A0A0D2SKF2, A0A0D2SP16, A0A0D2SQH9, A0A0D2STH1, A0A0D2SYS9, A0A0D2T164, A0A0D2T5H8, A0A0D2TBA1, A0A0D2TFC6, A0A0D2TG57, A0A0D2TKL0, A0A0D2TRT0, A0A0D2U5T8, A0A0D2U8D6, A0A0D2U8R9, A0A0D2U913, A0A0D2UNN9, A0A0D2UVR5, A0A0D2VL73, A0A0D2VMY3, A0A0D2W757
Fatty acid beta-oxidation, and Leucine catabolic process: A0A0D2LSZ0, A0A0D2M635, A0A0D2N9Y6, A0A0D2NB74, A0A0D2NWD8, A0A0D2P2I6, A0A0D2PJH5, A0A0D2PZG8, A0A0D2Q420, A0A0D2Q8W3, A0A0D2QK02, A0A0D2QKH1, A0A0D2QQ54, A0A0D2R0U0, A0A0D2R2G3, A0A0D2RA03, A0A0D2RRX0, A0A0D2RUP6, A0A0D2RYD5, A0A0D2SKF2, A0A0D2SP16, A0A0D2SQH9, A0A0D2STH1, A0A0D2SYS9, A0A0D2T164, A0A0D2T5H8, A0A0D2TBA1, A0A0D2TFC6, A0A0D2TG57, A0A0D2TKL0, A0A0D2TRT0, A0A0D2U8D6, A0A0D2U8R9, A0A0D2U913, A0A0D2UVR5, A0A0D2VL73, A0A0D2VMY3
Mixed, incl. acyl-CoA oxidase activity, and Synthesis and degradation of ketone bodies: A0A0D2LSZ0, A0A0D2M635, A0A0D2NB74, A0A0D2NWD8, A0A0D2P2I6, A0A0D2PJH5, A0A0D2PZG8, A0A0D2Q420, A0A0D2Q8W3, A0A0D2QKH1, A0A0D2QQ54, A0A0D2RRX0, A0A0D2RYD5, A0A0D2SKF2, A0A0D2SP16, A0A0D2SQH9, A0A0D2SYS9, A0A0D2T164, A0A0D2T5H8, A0A0D2TFC6, A0A0D2TG57, A0A0D2TRT0, A0A0D2U8D6, A0A0D2U913, A0A0D2UVR5, A0A0D2VL73, A0A0D2VMY3
acyl-CoA oxidase activity, and 3-hydroxyacyl-CoA dehydrogenase, conserved site: A0A0D2LSZ0, A0A0D2M635, A0A0D2NB74, A0A0D2NWD8, A0A0D2PJH5, A0A0D2Q420, A0A0D2Q8W3, A0A0D2QKH1, A0A0D2RRX0, A0A0D2RYD5, A0A0D2SKF2, A0A0D2SP16, A0A0D2SQH9, A0A0D2TFC6, A0A0D2U8D6, A0A0D2VL73
Mixed, incl. 3-hydroxyacyl-CoA dehydrogenase, conserved site, and Acyl-coenzyme A oxidase 4-like: A0A0D2LSZ0, A0A0D2M635, A0A0D2NB74, A0A0D2NWD8, A0A0D2PJH5, A0A0D2Q420, A0A0D2Q8W3, A0A0D2RRX0, A0A0D2RYD5, A0A0D2TFC6, A0A0D2VL73
Acyl-coenzyme A oxidase 4-like, and Thiolase, N-terminal domain: A0A0D2NB74, A0A0D2PJH5, A0A0D2Q420, A0A0D2RRX0, A0A0D2RYD5, A0A0D2TFC6
Synthesis and degradation of ketone bodies: A0A0D2QQ54, A0A0D2SYS9, A0A0D2T5H8, A0A0D2TRT0, A0A0D2U913
Leucine catabolic process, and Acyl-CoA dehydrogenase, C-terminal domain: A0A0D2N9Y6, A0A0D2R0U0, A0A0D2RA03, A0A0D2RUP6, A0A0D2STH1
Mixed, incl. Beta-oxidation of pristanoyl-CoA, and MaoC-like dehydratase domain: A0A0D2Q1I7, A0A0D2QFI3, A0A0D2T0G1, A0A0D2T5Y8, A0A0D2TGB6, A0A0D2TU33, A0A0D2U4H8
Mixed, incl. Fibronectin type III superfamily, and Hotdog acyl-CoA thioesterase (ACOT)-type domain: A0A0D2MSQ5, A0A0D2TS95, A0A0D2TVE7, A0A0D2V035, A0A0D2VLT9
Electron transfer flavoprotein domain, and Saccharopine dehydrogenase, NADP binding domain: A0A0D2M8D4, A0A0D2PRT6, A0A0D2RYJ7, A0A0D2T7V7, A0A0D2V821
Biotin transport and metabolism, and Glyoxalase I, conserved site: A0A0D2M176, A0A0D2PFT7, A0A0D2PWZ4, A0A0D2QKS7, A0A0D2QME5, A0A0D2RDX7, A0A0D2TAJ5, A0A0D2UCF0, A0A0D2V8H6, A0A0D2VDI2
Biotin carboxylase activity, and Biotin/lipoate A/B protein ligase family: A0A0D2PFT7, A0A0D2PWZ4, A0A0D2QME5, A0A0D2RDX7, A0A0D2TAJ5
Mixed, incl. Catalase active site, and FMN-dependent dehydrogenase: A0A0D2NU78, A0A0D2QCB5, A0A0D2R389, A0A0D2R4E2, A0A0D2S3Y7, A0A0D2STU5, A0A0D2SUN3, A0A0D2TSE2, A0A0D2U0G7, A0A0D2UE78
Catalase active site, and MaoC like domain: A0A0D2NU78, A0A0D2QCB5, A0A0D2R4E2, A0A0D2S3Y7, A0A0D2TSE2
acetyl-CoA carboxylase activity, and Acetate metabolic process: A0A0D2N8I0, A0A0D2NB75, A0A0D2NRC6, A0A0D2NXH7, A0A0D2Q6R1, A0A0D2QB91, A0A0D2QP47, A0A0D2R3U8, A0A0D2RGG8, A0A0D2RJF1, A0A0D2RNB7, A0A0D2RQ29, A0A0D2RVR9, A0A0D2RX28, A0A0D2S734, A0A0D2SGV7, A0A0D2SLX1, A0A0D2SLZ0, A0A0D2SQD4, A0A0D2STR4, A0A0D2SX58, A0A0D2T4J3, A0A0D2T669, A0A0D2TUK5, A0A0D2UDZ8, A0A0D2UMJ5, A0A0D2V204, A0A0D2V474, A0A0D2VD78, AccD
acetyl-CoA carboxylase activity, and Acetate metabolic process: A0A0D2N8I0, A0A0D2NRC6, A0A0D2Q6R1, A0A0D2QB91, A0A0D2QP47, A0A0D2RGG8, A0A0D2RJF1, A0A0D2RNB7, A0A0D2RQ29, A0A0D2RVR9, A0A0D2S734, A0A0D2SGV7, A0A0D2SQD4, A0A0D2STR4, A0A0D2SX58, A0A0D2T4J3, A0A0D2UDZ8, A0A0D2UMJ5, A0A0D2V204, A0A0D2V474, A0A0D2VD78, AccD
acetyl-CoA carboxylase activity: A0A0D2NRC6, A0A0D2RGG8, A0A0D2RJF1, A0A0D2RNB7, A0A0D2SQD4, A0A0D2T4J3, A0A0D2UDZ8, A0A0D2UMJ5, A0A0D2V204, A0A0D2V474, A0A0D2VD78, AccD
acetyl-CoA carboxylase complex: A0A0D2RNB7, A0A0D2SQD4, A0A0D2T4J3, A0A0D2UDZ8, A0A0D2V474, AccD
Acylphosphatase, and Acetate-CoA ligase: A0A0D2N8I0, A0A0D2QB91, A0A0D2RVR9, A0A0D2SGV7, A0A0D2SX58
Malonate-semialdehyde dehydrogenase (acetylating) activity, and 3-hydroxyisobutyrate dehydrogenase activity: A0A0D2NXH7, A0A0D2R3U8, A0A0D2SLX1, A0A0D2SLZ0, A0A0D2T669, A0A0D2TUK5
Quinone oxidoreductase/zeta-crystallin, conserved site, and Isochorismatase family: A0A0D2NGC6, A0A0D2QP12, A0A0D2QWW9, A0A0D2R4S8, A0A0D2V929
Fatty acid biosynthesis, and Phosphopantetheine binding: A0A0D2MXR0, A0A0D2NMV1, A0A0D2NP34, A0A0D2NYQ2, A0A0D2P1Y3, A0A0D2P577, A0A0D2PTR6, A0A0D2PUF3, A0A0D2Q6E2, A0A0D2QB57, A0A0D2QIW0, A0A0D2QN59, A0A0D2QTG4, A0A0D2QUT4, A0A0D2R123, A0A0D2R8K0, A0A0D2RC11, A0A0D2RDL6, A0A0D2RGH9, A0A0D2RMC1, A0A0D2RMX1, A0A0D2RW51, A0A0D2S7D9, A0A0D2S9Q6, A0A0D2SBI1, A0A0D2SC63, A0A0D2SGN5, A0A0D2SLB3, A0A0D2SR08, A0A0D2SSQ9, A0A0D2TE56, A0A0D2TEB8, A0A0D2TGJ3, A0A0D2TKM7, A0A0D2TUI8, A0A0D2TZK5, A0A0D2UBH5, A0A0D2URH3, A0A0D2USM9, A0A0D2UTK2, A0A0D2UXS1, A0A0D2UYI2, A0A0D2V7I6, A0A0D2VIA8, A0A0D2VIX0, A0A0D2VLV0
Mixed, incl. Biotin metabolism, and Phosphopantetheine binding: A0A0D2MXR0, A0A0D2NMV1, A0A0D2NP34, A0A0D2NYQ2, A0A0D2P1Y3, A0A0D2P577, A0A0D2PTR6, A0A0D2PUF3, A0A0D2Q6E2, A0A0D2QIW0, A0A0D2QN59, A0A0D2QUT4, A0A0D2R123, A0A0D2R8K0, A0A0D2RC11, A0A0D2RGH9, A0A0D2RMC1, A0A0D2RMX1, A0A0D2RW51, A0A0D2S7D9, A0A0D2SBI1, A0A0D2SC63, A0A0D2SGN5, A0A0D2SLB3, A0A0D2SR08, A0A0D2SSQ9, A0A0D2TE56, A0A0D2TGJ3, A0A0D2TKM7, A0A0D2TUI8, A0A0D2TZK5, A0A0D2UBH5, A0A0D2URH3, A0A0D2USM9, A0A0D2UTK2, A0A0D2UXS1, A0A0D2UYI2, A0A0D2V7I6, A0A0D2VIA8, A0A0D2VIX0, A0A0D2VLV0
Biotin metabolism, and Phosphopantetheine binding: A0A0D2MXR0, A0A0D2NMV1, A0A0D2P1Y3, A0A0D2P577, A0A0D2PTR6, A0A0D2PUF3, A0A0D2Q6E2, A0A0D2QN59, A0A0D2QUT4, A0A0D2R123, A0A0D2R8K0, A0A0D2RC11, A0A0D2RGH9, A0A0D2RMX1, A0A0D2RW51, A0A0D2S7D9, A0A0D2SBI1, A0A0D2SC63, A0A0D2SGN5, A0A0D2SLB3, A0A0D2SR08, A0A0D2SSQ9, A0A0D2TE56, A0A0D2TGJ3, A0A0D2TKM7, A0A0D2TUI8, A0A0D2TZK5, A0A0D2UBH5, A0A0D2URH3, A0A0D2UXS1, A0A0D2V7I6, A0A0D2VIA8, A0A0D2VIX0
Biotin metabolism, and Polyketide synthase, phosphopantetheine-binding domain: A0A0D2MXR0, A0A0D2NMV1, A0A0D2P1Y3, A0A0D2P577, A0A0D2PUF3, A0A0D2Q6E2, A0A0D2QN59, A0A0D2R123, A0A0D2R8K0, A0A0D2RC11, A0A0D2RGH9, A0A0D2RMX1, A0A0D2S7D9, A0A0D2SLB3, A0A0D2SR08, A0A0D2SSQ9, A0A0D2TE56, A0A0D2TGJ3, A0A0D2TZK5, A0A0D2UBH5, A0A0D2URH3, A0A0D2UXS1, A0A0D2VIA8, A0A0D2VIX0
Biotin metabolism, and Beta-ketoacyl-[acyl-carrier-protein] synthase III: A0A0D2MXR0, A0A0D2NMV1, A0A0D2P1Y3, A0A0D2P577, A0A0D2PUF3, A0A0D2Q6E2, A0A0D2QN59, A0A0D2R123, A0A0D2R8K0, A0A0D2RGH9, A0A0D2RMX1, A0A0D2S7D9, A0A0D2SR08, A0A0D2SSQ9, A0A0D2TGJ3, A0A0D2URH3, A0A0D2UXS1, A0A0D2VIA8
Biotin metabolism: A0A0D2NMV1, A0A0D2P577, A0A0D2PUF3, A0A0D2QN59, A0A0D2R123, A0A0D2RGH9, A0A0D2RMX1, A0A0D2S7D9, A0A0D2SSQ9, A0A0D2TGJ3, A0A0D2URH3, A0A0D2UXS1, A0A0D2VIA8
